Chromatin organisation > post-translational histone modification > histone lysine methylation > class-IV histone methyltransferase (ATXR)
Populus trichocarpa, MapMan bin assignment (PLAZA 5.0)

Identifier: 12.3.3.5
Parent bin: Chromatin organisation > post-translational histone modification > histone lysine methylation

Genes assigned to this bin (4):
- LOC18099012 (probable Histone-lysine N-methyltransferase ATXR5)
- LOC7464288 (histone-lysine N-methyltransferase ATXR6)
- LOC7464531 (histone-lysine N-methyltransferase ATXR6)
- LOC7485065 (probable Histone-lysine N-methyltransferase ATXR5)
